Hydrogen sulfide biosynthesis in Beauveria bassiana ARSEF 2860

Class: Sulfur metabolism. Proteins placed by automatic annotation (unreviewed entries).

Sub-pathway: sulfite from sulfate
Step 1 of 3: sulfate adenylyltransferase (EC 2.7.7.4); adenylyl-sulfate kinase (EC 2.7.1.25). Genes: MET3 (BBA_02565, J5JUZ1)
  sulfate + ATP + H(+) = adenosine 5'-phosphosulfate + diphosphate [RHEA:18133]
  adenosine 5'-phosphosulfate + ATP = 3'-phosphoadenylyl sulfate + ADP + H(+) [RHEA:24152]
Step 2 of 3: adenylyl-sulfate kinase (EC 2.7.1.25). Genes: BBA_06973 (J5JDE1)
  adenosine 5'-phosphosulfate + ATP = 3'-phosphoadenylyl sulfate + ADP + H(+) [RHEA:24152]
